Lipoate biosynthesis in Plantactinospora BB1

Genome GCF_003030385.1 (Actinomycetota); 2 of 3 orthologous groups present.

- LipA, Lipoate synthase (COG0320; EC 2.8.1.8): C6W10_RS27045 (WP_234361953.1, 346 aa)
  [[Fe-S] cluster scaffold protein carrying a second [4Fe-4S](2+) cluster] + N(6)-octanoyl-L-lysyl-[protein] + 2 oxidized [2Fe-2S]-[ferredoxin] + 2 S-adenosyl-L-methionine + 4 H(+) = [[Fe-S] cluster scaffold protein] + N(6)-[(R)-dihydrolipoyl]-L-lysyl-[protein] + 4 Fe(3+) + 2 hydrogen sulfide + 2 5'-deoxyadenosine + 2 L-methionine + 2 reduced [2Fe-2S]-[ferredoxin]
- LipB, Lipoate-protein ligase B (COG0321; EC 2.3.1.181): C6W10_RS27035 (WP_107261640.1, 218 aa)
  octanoyl-[ACP] + L-lysyl-[protein] = N(6)-octanoyl-L-lysyl-[protein] + holo-[ACP] + H(+)
Not found in this genome: LplA (COG0095)
